A KEGG organism pathway
Organism: Pontibacter actiniarum (Prokaryotes > Bacteria > Bacteroidota > Pontibacter)
Projected from a reference pathway through KEGG orthologs, so not all of it need apply to this organism.
Only part of this genome's gene assignments is listed here.

Reactions:
  Propenoyl-CoA <=> 3-Hydroxypropionyl-CoA. 3-Hydroxypropionyl-CoA <=> Propenoyl-CoA + H2O (R03045, EC 4.2.1.17). Catalysed by enoyl-CoA hydratase: CA264_00410.
  beta-Alanine => Pantothenate. ATP + (R)-Pantoate + beta-Alanine <=> AMP + Diphosphate + Pantothenate (R02473, EC 6.3.2.1). Catalysed by pantoate--beta-alanine ligase: CA264_17615.
  L-Aspartate => beta-Alanine. L-Aspartate <=> beta-Alanine + CO2 (R00489, EC 4.1.1.11). Catalysed by aspartate 1-decarboxylase: CA264_17620.
  3-Aminopropanal => beta-Alanine. 3-Aminopropanal + NAD+ + H2O <=> beta-Alanine + NADH + H+ (R00904, EC 1.2.1.3). Catalysed by aldehyde dehydrogenase (NAD+): CA264_09240, CA264_13495.
  4-Aminobutyraldehyde => 4-Aminobutanoate. 4-Aminobutyraldehyde + NAD+ + H2O <=> 4-Aminobutanoate + NADH + H+ (R02549, EC 1.2.1.3). Catalysed by aldehyde dehydrogenase (NAD+): CA264_09240, CA264_13495.

This pathway is beta-Alanine metabolism - Pontibacter actiniarum.
KEGG pathway pact00410
Class: Metabolism > Metabolism of other amino acids
